UMP biosynthesis via de novo pathway in Calypte anna

Class: Pyrimidine metabolism. Proteins placed by automatic annotation (unreviewed entries).

Sub-pathway: orotate from (S)-dihydroorotate (quinone route)
Step 1 of 1: dihydroorotate dehydrogenase (quinone) (EC 1.3.5.2). Genes: N300_09114 (A0A091I751)
  (S)-dihydroorotate + a quinone = orotate + a quinol [RHEA:30187]

Sub-pathway: UMP from orotate
Step 2 of 2: orotidine-5'-phosphate decarboxylase (EC 4.1.1.23); orotate phosphoribosyltransferase (EC 2.4.2.10). Genes: N300_03637 (A0A091IUU5)
  orotidine 5'-phosphate + H(+) = UMP + CO2 [RHEA:11596]
  orotidine 5'-phosphate + diphosphate = orotate + 5-phospho-alpha-D-ribose 1-diphosphate [RHEA:10380]
